DTTP biosynthesis in Halomicrobium mukohataei DSM 12286

Class: Pyrimidine metabolism. Proteins placed by automatic annotation (unreviewed entries).

Member: thymidylate synthase (EC 2.1.1.45). Genes: thyA (Hmuk_3006, C7P1M1)
  dUMP + (6R)-5,10-methylene-5,6,7,8-tetrahydrofolate = 7,8-dihydrofolate + dTMP [RHEA:12104]
